Lipopolysaccharide biosynthesis in Dissulfurispira thermophila

Class: Bacterial outer membrane biogenesis. Proteins placed by automatic annotation (unreviewed entries).

Member: 3-deoxy-8-phosphooctulonate synthase (EC 2.5.1.55). Genes: kdsA (JZK55_01460, A0A7G1GY25)
  D-arabinose 5-phosphate + phosphoenolpyruvate + H2O = 3-deoxy-alpha-D-manno-2-octulosonate-8-phosphate + phosphate [RHEA:14053]
